# Araha.13651s0004 targets

Organism: Arabidopsis halleri
Source: PlantRegMap
Method: promoter motif matches that lie in conserved elements or pass the FunTFBS conservation filter

Targets with a functional binding site (FunTFBS) (30):
Araha.8678s0005, Araha.16901s0006, Araha.7109s0006, Araha.18948s0008, Araha.4706s0029, Araha.18948s0009, Araha.7612s0020, Araha.7152s0002, Araha.2584s0009, Araha.8420s0003, Araha.0971s0007, Araha.4820s0018, Araha.3034s0002, Araha.13672s0009, Araha.2490s0009, Araha.1061s0011, Araha.1272s0015, Araha.13672s0008, Araha.3774s0001, Araha.0214s0004, Araha.19350s0005, Araha.6396s0010, Araha.11126s0017, Araha.0299s0005, Araha.5675s0002,
Araha.0971s0006, Araha.3440s0004, Araha.3495s0001, Araha.12072s0004, Araha.14819s0009

Targets with a motif in a conserved element (85):
Araha.0358s0002, Araha.10616s0008, Araha.1071s0003, Araha.10766s0010, Araha.11024s0007, Araha.11660s0005, Araha.11756s0289, Araha.11938s0002, Araha.12133s0007, Araha.12291s0009, Araha.12397s0020, Araha.1272s0006, Araha.13048s0005, Araha.1325s0003, Araha.13428s0006, Araha.13956s0006, Araha.14034s0013, Araha.1407s0009, Araha.14088s0006, Araha.14295s0002, Araha.14473s0004, Araha.1483s0001, Araha.1514s0003, Araha.15598s0002, Araha.15608s0006,
Araha.17613s0003, Araha.17825s0004, Araha.18075s0003, Araha.18696s0006, Araha.1940s0003, Araha.2210s0003, Araha.2210s0004, Araha.2296s0018, Araha.2504s0013, Araha.25108s0003, Araha.25299s0008, Araha.2769s0004, Araha.27996s0001, Araha.2878s0018, Araha.28944s0007, Araha.29531s0001, Araha.3067s0006, Araha.3105s0021, Araha.3134s0015, Araha.32691s0001, Araha.3284s0009, Araha.34476s0001, Araha.34789s0001, Araha.34789s0002, Araha.35400s0005,
Araha.3864s0003, Araha.40718s0002, Araha.4138s0002, Araha.41394s0004, Araha.4260s0003, Araha.4260s0004, Araha.4300s0004, Araha.4538s0008, Araha.4538s0026, Araha.4814s0002, Araha.4860s0013, Araha.4931s0004, Araha.4931s0005, Araha.5052s0009, Araha.5102s0008, Araha.5485s0007, Araha.6032s0002, Araha.6120s0002, Araha.6152s0004, Araha.7166s0005, Araha.7406s0006, Araha.7513s0002, Araha.7683s0006, Araha.7900s0011, Araha.8092s0028,
Araha.8457s0001, Araha.8457s0002, Araha.8604s0002, Araha.8755s0006, Araha.9027s0002, Araha.9118s0011, Araha.9118s0012, Araha.9375s0003, Araha.9375s0004, Araha.9836s0005
